Organism: Citrullus lanatus subsp. vulgaris cv. Charleston Gray
Source: WatermelonCyc enzyme list, placed on PMN pathways by enzyme name (computationally predicted pathway/genome database)

Steps:
1. campesterol => campest-4-en-3β-ol (EC 5.3.3.1)
   no enzyme is linked to this step in the database
2. campest-4-en-3β-ol + NAD+ => campest-4-en-3-one + NADH + H+ (EC 1.1.1.357)
   no enzyme is linked to this step in the database
3. H+ + campest-4-en-3-one + NADPH => (5α)-campestan-3-one + NADP+ (EC 1.3.1)
   no enzyme is linked to this step in the database
4. (5α)-campestan-3-one + a reduced two electron carrier => campestanol + an oxidized electron carrier (EC 1.1)
   no enzyme is linked to this step in the database
5. H+ + campestanol + dioxygen + NADPH => 6-deoxocathasterone + H2O + NADP+ (EC 1.14.13)
   enzyme: campestanol hydroxylase, encoded by CLCG07G009120, CLCG00G001910, CLCG09G019440, CLCG10G013130
6. 6-deoxocathasterone + dioxygen + a reduced two electron carrier => 6-deoxoteasterone + H2O + an oxidized electron carrier (EC 1.14.99)
   enzyme: 6-deoxocathasterone hydroxylase, encoded by CLCG07G004110
7. 6-deoxoteasterone + an oxidized electron carrier => 3-dehydro-6-deoxoteasterone + a reduced two electron carrier (EC 1.1)
   no enzyme is linked to this step in the database
8. 3-dehydro-6-deoxoteasterone + a reduced two electron carrier => 6-deoxotyphasterol + an oxidized electron carrier (EC 1.1)
   no enzyme is linked to this step in the database
9. 6-deoxotyphasterol + dioxygen + a reduced [NADPH-hemoprotein reductase] => 6-deoxocastasterone + H2O + an oxidized [NADPH-hemoprotein reductase] (EC 1.14.14)
   enzyme: 6-deoxotyphasterol C-23 hydroxylase, encoded by CLCG07G013690, CLCG00G005010, CLCG01G019980, CLCG09G000620, CLCG10G003570
10. 6-deoxocastasterone + dioxygen + NADPH + H+ => 6α-hydroxy-castasterone + H2O + NADP+ (EC 1.14.13)
   no enzyme is linked to this step in the database
11. 6α-hydroxy-castasterone + NADP+ => castasterone + NADPH + H+ (EC 1.1.1)
   enzyme: castasterone synthase, encoded by CLCG11G004920
12. 6-deoxotyphasterol + dioxygen + NADPH + H+ => 6-hydroxytyphasterol + H2O + NADP+ (EC 1.14.13)
   no enzyme is linked to this step in the database
   follows step 8
13. 6-hydroxytyphasterol + NADP+ => typhasterol + NADPH + H+ (EC 1.1.1)
   no enzyme is linked to this step in the database
14. 3-dehydro-6-deoxoteasterone + dioxygen + NADPH + H+ => 3-dehydro-6-hydroxyteasterone + H2O + NADP+ (EC 1.14.13)
   no enzyme is linked to this step in the database
   follows step 7
15. 3-dehydro-6-hydroxyteasterone + NADP+ => 3-dehydroteasterone + NADPH + H+ (EC 1.1.1)
   no enzyme is linked to this step in the database
16. 6-deoxoteasterone + dioxygen + NADPH + H+ => 6-hydroxyteasterone + H2O + NADP+ (EC 1.14.13)
   no enzyme is linked to this step in the database
   follows step 6
17. 6-hydroxyteasterone + NADP+ => teasterone + NADPH + H+ (EC 1.1.1)
   no enzyme is linked to this step in the database
18. campestanol + dioxygen + a reduced two electron carrier => (6α)-hydroxycampestanol + H2O + an oxidized electron carrier (EC 1.14.99)
   no enzyme is linked to this step in the database
   follows step 4
19. (6α)-hydroxycampestanol + an oxidized electron carrier => 6-oxocampestanol + a reduced two electron carrier
   no enzyme is linked to this step in the database
20. H+ + 6-oxocampestanol + dioxygen + NADPH => cathasterone + H2O + NADP+ (EC 1.14.13)
   enzyme: 6-oxocampestanol hydroxylase, encoded by CLCG07G009120, CLCG00G001910, CLCG09G019440, CLCG10G013130
21. cathasterone + dioxygen + a reduced two electron carrier => teasterone + H2O + an oxidized electron carrier (EC 1.14.99)
   enzyme: cathasterone hydroxylase, encoded by CLCG07G004110
22. teasterone + an oxidized electron carrier => 3-dehydroteasterone + a reduced two electron carrier
   no enzyme is linked to this step in the database
   follows step 17
23. 3-dehydroteasterone + a reduced two electron carrier => typhasterol + an oxidized electron carrier
   no enzyme is linked to this step in the database
   follows step 15
24. typhasterol + dioxygen + a reduced two electron carrier => castasterone + H2O + an oxidized electron carrier (EC 1.14.99)
   enzyme: typhasterol C-23 hydroxylase, encoded by CLCG07G013690, CLCG00G005010, CLCG01G019980, CLCG09G000620, CLCG10G003570
   follows step 13
25. H+ + castasterone + NADPH + dioxygen => brassinolide + NADP+ + H2O (EC 1.14.13)
   enzyme: brassinolide synthase, encoded by CLCG11G004920
   follows step 11

Genes (11): CLCG07G009120, CLCG00G001910, CLCG09G019440, CLCG10G013130, CLCG07G004110, CLCG07G013690, CLCG00G005010, CLCG01G019980, CLCG09G000620, CLCG10G003570, CLCG11G004920

Pathway name: brassinosteroid biosynthesis I

Identifier: PWY-699
Synonyms: brassinosteroid biosynthesis - early and late C-6 oxidation pathways
Pathway class: Brassinosteroid Biosynthesis
Evidence in the reference record: experimental
References: PMID 11746219, 10982435, 11268216, 9865154, 14502988, 17138693

Summary (from the reference record of this pathway):
Brassinosteroids are steroidal hormones that regulate the growth and development of plants. Brassinosteroids are C27, C28 and C29 steroids depending on their C-24 alkyl substituents. More than 50 free, naturally occurring brassinosteroids have been identified in plants, of which brassinolide (BL) is the most biologically active C28, and together with its C28 congeners, is distributed widely in the plant kingdom [PMID 15012241]. The biosynthesis pathway of brassinolide was initially elucidated using cultured Catharanthus roseus cells. Extensive metabolic studies suggested parallel-branched brassinolide pathways, namely the early and late C-6 oxidation pathways [PMID 14502988]. It has proposed that the late C-6 oxidation pathway plays a predominant role in the light, whereas the early C-6 oxidation pathway is dominant in the dark [PMID 10982435]. Recent studies suggest that there is a crosstalk between these parallel pathways, implying that they are not totally autonomous. The operation of an early C-22 oxidation branch of the brassinosteroid biosynthetic pathway has also been demonstrated (see brassinosteroid biosynthesis II) [PMID 12376657]. Thus, brassinosteroid biosynthesis pathways are highly networked. The identification of Arabidopsis mutants defective in enzymes of the various branches of the brassinosteroids biosynthesis pathway has been instrumental in the elucidation of the many steps of the biosynthesis of those compounds. Those mutants often display a dwarf phenotype. Although the current evidence indicates that both the early and late C-6 oxidation pathways are common in the plant kingdom, as seen in plants such as rice, pea and zinnia [PMID 11161013, 12223591, 12445121], it appears that in tomato and tobacco the late C-6 oxidation pathway is predominant as endogenous brassinosteroids of these species comprise only members of this branch [PMID 11551544, 10631252, 9990098]. A putative brassinosteroid receptor has been described: BRI1 [PMID 11268216]. Although many of the genes encoding brassinosteroid biosynthetic enzymes have been cloned using brassinosteroid biosynthetic mutants, with the exception of the enzymes encoded by DWF4 and DET2, few have been expressed and purified.
